# Integrated stress response (ISR) signaling pathway - Streptomyces subrutilus
KEGG pathway ssub04156
Organism: Streptomyces subrutilus (Prokaryotes > Bacteria > Actinomycetota > Streptomyces)
Projected from a reference pathway through KEGG orthologs, so not all of it need apply to this organism.
Class: Cellular Processes > Cell growth and death

Genes:
* CP968_03375: HSP90 family protein [K04079]
* CP968_17295: HSP90 family protein [K04079]
* CP968_11795: tRNA-Met [K14230]
* CP968_11805: tRNA-Met [K14230]
* CP968_14270: tRNA-Met [K14230]
* CP968_18005: tRNA-Met [K14230]
* CP968_22690: tRNA-Met [K14230]
* CP968_33435: tRNA-Met [K14230]
* dnaK (CP968_15920): molecular chaperone DnaK [K04043]
* groL (CP968_13685): chaperonin GroEL [K04077; EC 5.6.1.7]
* groL (CP968_18715): chaperonin GroEL [K04077; EC 5.6.1.7]
